Target: Tnfrsf8
Organism: Mus musculus (translated from human by orthology)
Identifier: Q60846
Protein name: Tumor necrosis factor receptor superfamily member 8

Regulation collected from pathway and interaction resources:
1. Tnfsf8 (Tumor necrosis factor ligand superfamily member 8) activates Tnfrsf8 [CellChatDB, CellPhoneDB, CellTalkDB, DIP, DLRP, EMBRACE, Fantom5, Guide2Pharma, HPMR, HPRD, ICELLNET, KEGG, Kirouac2010, Ramilowski2015, STRING, UniProt, Wang, Wojtowicz2020, connectomeDB2020, iTALK, scConnect; PMID 11754357, 8391931, 10768840, 11239407, 118]
2. Alk (ALK tyrosine kinase receptor) acts on Tnfrsf8 [HPRD, PhosphoPoint; PMID 10641597]
3. Tnfsf12 (Tumor necrosis factor ligand superfamily member 12) acts on Tnfrsf8 [CellTalkDB, UniProt; PMID 32196115]
4. Tnfsfm13 acts on Tnfrsf8 [CellTalkDB, UniProt; PMID 32196115]
5. Junb (Transcription factor JunB) induces transcription of Tnfrsf8 [ExTRI, NTNU.Curated, ReMap, DoRothEA confidence D; PMID 12875982, 15920551, 17965727]
6. Sp1 induces transcription of Tnfrsf8 [ExTRI, GEREDB, RegNetwork, TFactS, TRED, TRRD, DoRothEA confidence A; PMID 10793083, 11004694, 12875982]
7. Jun (Transcription factor Jun) induces transcription of Tnfrsf8 [NTNU.Curated, RegNetwork, TRED, DoRothEA confidence D; PMID 12875982, 17973241]
8. Ar (Androgen receptor) regulates transcription of Tnfrsf8 [HTRIdb; PMID 20610535]
9. Esr2 (Estrogen receptor beta) regulates transcription of Tnfrsf8 [PAZAR; PMID 21235772]
10. Ets1 (Protein C-ets-1) induces transcription of Tnfrsf8 [DoRothEA-A, PAZAR, RegNetwork, TRED, DoRothEA confidence A; PMID 20019798]
11. Foxp3 (Forkhead box protein P3) regulates transcription of Tnfrsf8 [HTRIdb; PMID 20554955]
12. Myc (Myc proto-oncogene protein) induces transcription of Tnfrsf8 [DoRothEA-A, HTRI, HTRIdb, JASPAR, RegNetwork, TRED, DoRothEA confidence A; PMID 12695333]
13. Smarca4 (SWI/SNF-related matrix-associated actin-dependent regulator of chromatin subfamily A member 4) regulates transcription of Tnfrsf8 [PAZAR; PMID 19505939]
14. Yy1 (Transcriptional repressor protein YY1) induces transcription of Tnfrsf8 [ExTRI, NTNU.Curated; PMID 17973241]
15. Transcription factors without a cited paper, each regulates transcription of Tnfrsf8: Stat1 [PAZAR, RegNetwork, TRED, DoRothEA confidence A]
16. Binding partners, no direction known: Tnfrsf8 [HINT, HPRD, InnateDB; PMID 10518213, 11971184, 12557237]; Traf1 [ELM, HINT, HPRD, InnateDB, LMPID, Lit-BM-17, SPIKE; PMID 10518213, 8662842, 9168896, 33961781, 8627180, 8943059, 16713569]; Traf2 [BioGRID, ELM, HINT, HPRD, InnateDB, LMPID, Lit-BM-17, NetPath, SPIKE; PMID 11971184, 10518213, 8662842, 9168896, 15093542, 33961781, 8999898, 8627180, 8943059, 9353251, 10860854, 16713569]; Traf3 [HINT, HPRD, InnateDB, LMPID, Lit-BM-17; PMID 33961781, 8662842, 9168896, 8943059]; Traf5 [HINT, HPRD, InnateDB; PMID 11971184, 8999898, 9511754]